(R,R)-butane-2,3-diol biosynthesis in Colletotrichum graminicola M1.001

Class: Polyol metabolism. Proteins placed by automatic annotation (unreviewed entries).

Sub-pathway: (R,R)-butane-2,3-diol from pyruvate
Step 2 of 3: acetolactate decarboxylase (EC 4.1.1.5). Genes: GLRG_04814 (E3QG74)
  (2S)-2-acetolactate + H(+) = (R)-acetoin + CO2 [RHEA:21580]
